RNA biosynthesis > DNA-binding transcriptional regulation > other all-alpha-helix DNA-binding domain > NF-Y transcription factor complex > component *(NF-YC)
Solanum tuberosum, MapMan bin assignment (Mercator4 v7, UniTato)

Identifier: 14.5.4.3.3
Parent bin: RNA biosynthesis > DNA-binding transcriptional regulation > other all-alpha-helix DNA-binding domain > NF-Y transcription factor complex

Genes assigned to this bin (12):
Soltu.DM.03G024840, Soltu.DM.06G027230, Soltu.DM.02G026330, Soltu.DM.03G024250, Soltu.DM.03G024820, Soltu.DM.03G024240, Soltu.DM.03G024210, Soltu.DM.03G024190, Soltu.DM.12G014910, Soltu.DM.03G024200, Soltu.DM.08G004340, Soltu.DM.01G024340
